Organism: Vanilla planifolia
Source: MapMan bin assignment (PLAZA 5.0)

Genes assigned to this bin (1):
- HPP92_024673

MapMan bin: Protein translocation > nucleus > nucleocytoplasmic transport > nuclear pore complex (NPC) > outer ring > scaffold nucleoporin (NUP96/MOS3)
Identifier: 23.5.1.1.1.4
Parent bin: Protein translocation > nucleus > nucleocytoplasmic transport > nuclear pore complex (NPC) > outer ring
